Pathway: Arachidonic acid metabolism - Acromyrmex echinatior (Panamanian leafcutter ant)
KEGG pathway aec00590
Organism: Acromyrmex echinatior (Panamanian leafcutter ant) (Eukaryotes > Animals > Insects > Hymenoptera)
The steps and any description are KEGG's general ones. This genome's genes are matched to them by orthology.
Class: Metabolism > Lipid metabolism

Reactions
Phosphatidylcholine <=> Arachidonate. Phosphatidylcholine + H2O <=> 1-Acyl-sn-glycero-3-phosphocholine + Arachidonate (R01317, EC 3.1.1.4). Catalysed by secretory phospholipase A2: GXIVsPLA2 (105143368), 105145474, 105148622, 105151848, 105152084; phospholipase B1, membrane-associated: 105143063; calcium-independent phospholipase A2: iPLA2-VIA (105151653).
Prostaglandin F2alpha => 15-Keto-prostaglandin F2alpha. Prostaglandin F2alpha + NAD+ <=> 15-Keto-prostaglandin F2alpha + NADH + H+ (R02683, EC 1.1.1.141). Catalysed by 15-hydroxyprostaglandin dehydrogenase (NAD): 105146448, 105146449, 105154316, 105150852, 105150853.
Prostaglandin H2 <=> Prostaglandin E2 (R02265, EC 5.3.99.3). Catalysed by microsomal prostaglandin-E synthase 2: Su(P) (105145201); cytosolic prostaglandin-E synthase: p23 (105146886).
Prostaglandin E2 => (5Z,13E)-11alpha-Hydroxy-9,15-dioxoprost-5,13-dienoate. Prostaglandin E2 + NAD+ <=> (5Z,13E)-11alpha-Hydroxy-9,15-dioxoprost-5,13-dienoate + NADH + H+ (R02580, EC 1.1.1.141). Catalysed by 15-hydroxyprostaglandin dehydrogenase (NAD): 105146448, 105146449, 105154316, 105150852, 105150853.
(5Z,13E)-11alpha-Hydroxy-9,15-dioxoprost-5,13-dienoate => (5Z)-11alpha-Hydroxy-9,15-dioxoprostanoate. (5Z)-11alpha-Hydroxy-9,15-dioxoprostanoate + NAD+ <=> (5Z,13E)-11alpha-Hydroxy-9,15-dioxoprost-5,13-dienoate + NADH + H+ (R04556, EC 1.3.1.48). Catalysed by prostaglandin reductase 1: 105146599, 105146600.
(5Z,13E)-11alpha-Hydroxy-9,15-dioxoprost-5,13-dienoate => (5Z)-11alpha-Hydroxy-9,15-dioxoprostanoate. (5Z)-11alpha-Hydroxy-9,15-dioxoprostanoate + NADP+ <=> (5Z,13E)-11alpha-Hydroxy-9,15-dioxoprost-5,13-dienoate + NADPH + H+ (R04557, EC 1.3.1.48). Catalysed by prostaglandin reductase 1: 105146599, 105146600.
Prostaglandin E2 => Prostaglandin F2alpha. Prostaglandin F2alpha + NADP+ <=> Prostaglandin E2 + NADPH + H+ (R02581, EC 1.1.1.184, 1.1.1.189). Catalysed by carbonyl reductase 1: 105144039, 105150971.
Prostaglandin H2 <=> Prostaglandin D2 (R02266, EC 5.3.99.2). Catalysed by prostaglandin-H2 D-isomerase / glutathione transferase: 105146708, 105145604, 105146201, 105146187, 105146193.
Leukotriene A4 => Leukotriene B4. Leukotriene A4 + H2O <=> Leukotriene B4 (R03057, EC 3.3.2.6). Catalysed by leukotriene-A4 hydrolase: 105150328, 105150329, 105150330, 105153682.
Leukotriene B4 => 12-Keto-leukotriene B4. Leukotriene B4 + NAD+ <=> 12-Keto-leukotriene B4 + H+ + NADH (R03863, EC 1.3.1.48). Catalysed by prostaglandin reductase 1: 105146599, 105146600.
Leukotriene B4 => 12-Keto-leukotriene B4. Leukotriene B4 + NADP+ <=> 12-Keto-leukotriene B4 + H+ + NADPH (R03864, EC 1.3.1.48). Catalysed by prostaglandin reductase 1: 105146599, 105146600.
Leukotriene C4 => Leukotriene D4. Leukotriene C4 + H2O <=> Leukotriene D4 + L-Glutamate (R09875, EC 3.4.19.14). Catalysed by gamma-glutamyltranspeptidase / glutathione hydrolase / leukotriene-C4 hydrolase: 105153835, 105151462.
